Flagellar assembly - Streptomyces avermitilis
KEGG pathway sma02040
Organism: Streptomyces avermitilis (Prokaryotes > Bacteria > Actinomycetota > Streptomyces)
Projected from a reference pathway through KEGG orthologs, so not all of it need apply to this organism.
Class: Cellular Processes > Cell motility

Genes:
  rpoD (SAVERM_2444): RNA polymerase major sigma factor, sigma-70 family [K03086]
  sig47 (SAVERM_5679): putative RNA polymerase sigma factor [K03086]
  whiG (SAVERM_2630): putative RNA polymerase sigma factor [K02405]
